Gluconeogenesis in Sagittula P11

Genome GCF_002814095.1 (Alphaproteobacteria); 4 of 6 orthologous groups present.

- PpsA, Phosphoenolpyruvate synthase/pyruvate phosphate dikinase (COG0574; EC 2.7.9.1;EC 2.7.9.2): CDO87_RS01555 (WP_254698452.1, 836 aa)
- PckA, Phosphoenolpyruvate carboxykinase, ATP-dependent (COG1866; EC 4.1.1.49): CDO87_RS08290 (WP_100930882.1, 532 aa)
- Fbp, Fructose-1,6-bisphosphatase (COG0158; EC 3.1.3.11): CDO87_RS20985 (WP_100930583.1, 320 aa)
- SuhB, Archaeal fructose-1,6-bisphosphatase (COG0483; EC 3.1.3.11): CDO87_RS05000 (WP_100927756.1, 277 aa), CDO87_RS07180 (WP_100928152.1, 263 aa), CDO87_RS09955 (WP_100928633.1, 294 aa), CDO87_RS15680 (WP_100929647.1, 265 aa), CDO87_RS16710 (WP_100929827.1, 260 aa), CDO87_RS22080 (WP_100931085.1, 268 aa)
Not found in this genome: PckG (COG1274), FbpC (COG3855)
